# ADRA2A
Organism: Macaca mulatta

Ligands in cell-cell communication lists:
- APP (Amyloid-beta precursor protein (Fragment)): listed by ConnectomeDB2025; inferred from the human pair; PMID 28646018